# Lipopolysaccharide biosynthesis - Fibrella sp. ES10-3-2-2
KEGG pathway fib00540
Organism: Fibrella sp. ES10-3-2-2 (Prokaryotes > Bacteria > Bacteroidota > Fibrella)
Derived from the reference map by orthology, which does not show that the pathway is active here.
Class: Metabolism > Glycan biosynthesis and metabolism

KDO2-lipid A biosynthesis, Raetz pathway, LpxL-LpxM type (module M00060, partly present):
1) UDP-N-acetyl-alpha-D-glucosamine => UDP-3-O-(3-hydroxytetradecanoyl)-N-acetylglucosamine. (3R)-3-Hydroxytetradecanoyl-[acyl-carrier protein] + UDP-N-acetyl-alpha-D-glucosamine <=> Acyl-carrier protein + UDP-3-O-(3-hydroxytetradecanoyl)-N-acetylglucosamine (R04567, EC 2.3.1.129). Catalysed by UDP-N-acetylglucosamine acyltransferase: A6C57_24995.
2) UDP-3-O-(3-hydroxytetradecanoyl)-N-acetylglucosamine => UDP-3-O-(3-hydroxytetradecanoyl)-D-glucosamine. UDP-3-O-(3-hydroxytetradecanoyl)-N-acetylglucosamine + H2O <=> UDP-3-O-(3-hydroxytetradecanoyl)-D-glucosamine + Acetate (R04587, EC 3.5.1.108). Catalysed by UDP-3-O-[3-hydroxymyristoyl] N-acetylglucosamine deacetylase / 3-hydroxyacyl-[acyl-carrier-protein] dehydratase: A6C57_24990.
3) UDP-3-O-(3-hydroxytetradecanoyl)-D-glucosamine => UDP-2,3-bis(3-hydroxytetradecanoyl)glucosamine. UDP-3-O-(3-hydroxytetradecanoyl)-D-glucosamine + (3R)-3-Hydroxytetradecanoyl-[acyl-carrier protein] <=> UDP-2,3-bis(3-hydroxytetradecanoyl)glucosamine + Acyl-carrier protein (R04550, EC 2.3.1.191). Catalysed by UDP-3-O-[3-hydroxymyristoyl] glucosamine N-acyltransferase: A6C57_24985.
4) UDP-2,3-bis(3-hydroxytetradecanoyl)glucosamine => Lipid X. UDP-2,3-bis(3-hydroxytetradecanoyl)glucosamine + H2O <=> UMP + Lipid X (R04549, EC 3.6.1.54). Catalysed by UDP-2,3-diacylglucosamine hydrolase: A6C57_24805.
5) UDP-2,3-bis(3-hydroxytetradecanoyl)glucosamine + Lipid X => Lipid A disaccharide. UDP-2,3-bis(3-hydroxytetradecanoyl)glucosamine + Lipid X <=> UDP + Lipid A disaccharide (R04606, EC 2.4.1.182). Catalysed by lipid-A-disaccharide synthase: A6C57_23145.
6) Lipid A disaccharide => 2,3,2'3'-Tetrakis(3-hydroxytetradecanoyl)-D-glucosaminyl-1,6-beta-D-glucosamine 1,4'-bisphosphate. ATP + Lipid A disaccharide <=> ADP + 2,3,2'3'-Tetrakis(3-hydroxytetradecanoyl)-D-glucosaminyl-1,6-beta-D-glucosamine 1,4'-bisphosphate (R04657, EC 2.7.1.130). Catalysed by tetraacyldisaccharide 4'-kinase: A6C57_24445.
7) 2,3,2'3'-Tetrakis(3-hydroxytetradecanoyl)-D-glucosaminyl-1,6-beta-D-glucosamine 1,4'-bisphosphate => 3-Deoxy-D-manno-octulosonyl-lipid IV(A). 2,3,2'3'-Tetrakis(3-hydroxytetradecanoyl)-D-glucosaminyl-1,6-beta-D-glucosamine 1,4'-bisphosphate + CMP-3-deoxy-D-manno-octulosonate <=> 3-Deoxy-D-manno-octulosonyl-lipid IV(A) + CMP (R04658, EC 2.4.99.12). Catalysed by 3-deoxy-D-manno-octulosonic-acid transferase: A6C57_01625.
8) 3-Deoxy-D-manno-octulosonyl-lipid IV(A) => KDO2-lipid IVA. 3-Deoxy-D-manno-octulosonyl-lipid IV(A) + CMP-3-deoxy-D-manno-octulosonate <=> KDO2-lipid IVA + CMP (R05074, EC 2.4.99.13). Catalysed by 3-deoxy-D-manno-octulosonic-acid transferase: A6C57_01625.
9) KDO2-lipid IVA => Lauroyl-KDO2-lipid IV(A). Reaction R05146. No gene is listed for this step.
10) Lauroyl-KDO2-lipid IV(A) => KDO2-lipid A. Reaction R05075. No gene is listed for this step.

Further reactions:
  3-Deoxy-D-manno-octulosonyl-lipid IV(A) + CMP-3-deoxy-D-manno-octulosonate <=> Di[3-deoxy-D-manno-octulosonyl]-lipid IV(A) + CMP (R06285, EC 2.4.99.13). Catalysed by 3-deoxy-D-manno-octulosonic-acid transferase: A6C57_01625.

Other genes on the map:
  A6C57_14640: lipid
  A6C57_04760: heptosyltransferase [K02843; EC 2.4.99.24]
